# Butanoate metabolism - Varibaculum cambriense
KEGG pathway vcb00650
Organism: Varibaculum cambriense (Prokaryotes > Bacteria > Actinomycetota > Varibaculum)
The steps and any description are KEGG's general ones. This genome's genes are matched to them by orthology.
Class: Metabolism > Carbohydrate metabolism

[Reactions]
Acetyl-CoA <=> Acetoacetyl-CoA. 2 Acetyl-CoA <=> CoA + Acetoacetyl-CoA (R00238, EC 2.3.1.9). Catalysed by acetyl-CoA C-acetyltransferase: CYK25_002585.
Succinate <=> Fumarate. Quinone + Succinate <=> Hydroquinone + Fumarate (R02164, EC 1.3.5.1). Catalysed by succinate dehydrogenase iron-sulfur subunit: CYK25_009665; succinate dehydrogenase cytochrome b subunit: CYK25_009675.
Pyruvate => (S)-2-Acetolactate. (S)-2-Acetolactate + CO2 <=> 2 Pyruvate (R00226, EC 2.2.1.6). Catalysed by acetolactate synthase I/III small subunit: ilvN (CYK25_001120).
Pyruvate => Acetyl-CoA. 2 Reduced ferredoxin + Acetyl-CoA + CO2 + 2 H+ <=> 2 Oxidized ferredoxin + Pyruvate + CoA (R01196, EC 1.2.7.1). Catalysed by pyruvate ferredoxin oxidoreductase alpha subunit: porA (CYK25_000350); pyruvate ferredoxin oxidoreductase beta subunit: CYK25_000355; pyruvate ferredoxin oxidoreductase gamma subunit: CYK25_000345.
Butanal => Butanoyl-CoA. Butanal + CoA + NAD+ <=> Butanoyl-CoA + NADH + H+ (R01172, EC 1.2.1.10). Catalysed by acetaldehyde dehydrogenase / alcohol dehydrogenase: CYK25_007740.
